Pathway: Selenocompound metabolism - Staphylococcus arlettae
KEGG pathway sarl00450
Organism: Staphylococcus arlettae (Prokaryotes > Bacteria > Bacilli > Staphylococcus)
Genes are placed on KEGG's reference pathway by orthology. The organism may not use every step.
Class: Metabolism > Metabolism of other amino acids

[Reactions]
- L-Selenocysteine => L-Alanine + Hydrogen selenide. L-Selenocysteine + Reduced acceptor <=> Hydrogen selenide + L-Alanine + Acceptor (R03599, EC 4.4.1.16). Catalysed by cysteine desulfurase / selenocysteine lyase: SAP2_18950.
- Selenate => Adenylyl selenate. ATP + Selenate <=> Diphosphate + Adenylyl selenate (R04929, EC 2.7.7.4). Catalysed by sulfate adenylyltransferase: sat (SAP2_03040).
- L-Selenocysteine => L-Selenocystathionine. O-Phosphorylhomoserine + L-Selenocysteine <=> L-Selenocystathionine + Orthophosphate (R04944, EC 2.5.1.48). Catalysed by cystathionine gamma-synthase: SAP2_24810.
- L-Selenocystathionine => Selenohomocysteine. L-Selenocystathionine + H2O <=> Selenohomocysteine + Ammonia + Pyruvate (R04941, EC 4.4.1.13). Catalysed by cysteine-S-conjugate beta-lyase: SAP2_24820.
- Selenohomocysteine => L-Selenomethionine. Selenohomocysteine + 5-Methyltetrahydropteroyltri-L-glutamate <=> L-Selenomethionine + Tetrahydropteroyltri-L-glutamate (R09365, EC 2.1.1.13, 2.1.1.14). Catalysed by 5-methyltetrahydropteroyltriglutamate--homocysteine methyltransferase: metE (SAP2_24840); methionine synthase / methylenetetrahydrofolate reductase (NADH): SAP2_24830.
- L-Selenomethionine => Selenomethionyl-tRNA(Met). ATP + L-Selenomethionine + tRNA(Met) <=> AMP + Diphosphate + Selenomethionyl-tRNA(Met) (R04773, EC 6.1.1.10). Catalysed by methionyl-tRNA synthetase: metG (SAP2_23430).
- L-Selenocysteine => L-Selenocystathionine. O-Succinyl-L-homoserine + L-Selenocysteine <=> L-Selenocystathionine + Succinate (R04946, EC 2.5.1.48). Catalysed by cystathionine gamma-synthase: SAP2_24810.
- Selenite => Hydrogen selenide. Hydrogen selenide + 3 NADP+ + 3 H2O <=> Selenite + 3 NADPH + 5 H+ (R03596, EC 1.8.1.9). Catalysed by thioredoxin reductase (NADPH): trxB (SAP2_20030).
- Methylselenic acid => Methaneselenol. 2 NADPH + 2 H+ + Methylselenic acid <=> 2 NADP+ + 2 H2O + Methaneselenol (R09372, EC 1.8.1.9). Catalysed by thioredoxin reductase (NADPH): trxB.
